Protoheme biosynthesis in Litoreibacter ponti

Class: Porphyrin-containing compound metabolism. Proteins placed by automatic annotation (unreviewed entries).

Sub-pathway: protoheme from protoporphyrin-IX
Step 1 of 1: protoporphyrin ferrochelatase (EC 4.98.1.1); coproporphyrin ferrochelatase (EC 4.99.1.9). Genes: hemH (C8N43_2453, A0A2T6BNZ1)
  heme b + 2 H(+) = protoporphyrin IX + Fe(2+) [RHEA:22584]
  Fe-coproporphyrin III + 2 H(+) = coproporphyrin III + Fe(2+) [RHEA:49572]
